Glycogen degradation in Buttiauxella brennerae ATCC 51605

Class: Glycan degradation. Proteins placed by automatic annotation (unreviewed entries).

Other members. Genes: glgX (M975_3487, A0A1B7IHC4)
